Menaquinone biosynthesis in Ornithinibacillus halophilus

Class: Quinol/quinone metabolism. Proteins placed by automatic annotation (unreviewed entries).

Sub-pathway: menaquinol from 1,4-dihydroxy-2-naphthoate
Step 1 of 2: 1,4-dihydroxy-2-naphthoate polyprenyltransferase (EC 2.5.1.74). Genes: menA (SAMN05216225_103610, A0A1M5K886)
  an all-trans-polyprenyl diphosphate + 1,4-dihydroxy-2-naphthoate + H(+) = a 2-demethylmenaquinol + CO2 + diphosphate [RHEA:26478]
Step 2 of 2: demethylmenaquinone methyltransferase (EC 2.1.1.163). Genes: menG (SAMN05216225_1001341, A0A1M5CQ20)
  a 2-demethylmenaquinol + S-adenosyl-L-methionine = a menaquinol + S-adenosyl-L-homocysteine + H(+) [RHEA:42640]

Not placed at a step:
Member: o-succinylbenzoate synthase (EC 4.2.1.113). Genes: menC (SAMN05216225_103420, A0A1M5JYT2)
  (1R,6R)-6-hydroxy-2-succinyl-cyclohexa-2,4-diene-1-carboxylate = 2-succinylbenzoate + H2O [RHEA:10196]
Member: o-succinylbenzoate--CoA ligase (EC 6.2.1.26). Genes: menE (SAMN05216225_103615, A0A1M5K6X8)
  2-succinylbenzoate + ATP + CoA = 2-succinylbenzoyl-CoA + AMP + diphosphate [RHEA:17009]
Member: isochorismate synthase (EC 5.4.4.2). Genes: menF (SAMN05216225_103611, A0A1M5K6I5)
  chorismate = isochorismate [RHEA:18985]
Member: 2-succinyl-5-enolpyruvyl-6-hydroxy-3-cyclohexene-1-carboxylic-acid synthase (EC 2.2.1.9). Genes: menD (SAMN05216225_103612, A0A1M5K6T2)
  isochorismate + 2-oxoglutarate + H(+) = 5-enolpyruvoyl-6-hydroxy-2-succinyl-cyclohex-3-ene-1-carboxylate + CO2 [RHEA:25593]
Member: 2-succinyl-6-hydroxy-2,4-cyclohexadiene-1-carboxylate synthase (EC 4.2.99.20). Genes: menH (SAMN05216225_103613, A0A1M5K6Q1)
  5-enolpyruvoyl-6-hydroxy-2-succinyl-cyclohex-3-ene-1-carboxylate = (1R,6R)-6-hydroxy-2-succinyl-cyclohexa-2,4-diene-1-carboxylate + pyruvate [RHEA:25597]
Member: 1,4-dihydroxy-2-naphthoyl-CoA synthase (EC 4.1.3.36). Genes: menB (SAMN05216225_103614, A0A1M5K6S5)
  2-succinylbenzoyl-CoA + H(+) = 1,4-dihydroxy-2-naphthoyl-CoA + H2O [RHEA:26562]
